Menaquinone biosynthesis in Chimaeribacter arupi

Class: Quinol/quinone metabolism. Proteins placed by automatic annotation (unreviewed entries).

Sub-pathway: menaquinol from 1,4-dihydroxy-2-naphthoate
Step 1 of 2: 1,4-dihydroxy-2-naphthoate polyprenyltransferase (EC 2.5.1.74). Genes: menA (CYR34_13875, A0A2N5EL32)
  an all-trans-polyprenyl diphosphate + 1,4-dihydroxy-2-naphthoate + H(+) = a 2-demethylmenaquinol + CO2 + diphosphate [RHEA:26478]
Step 2 of 2: demethylmenaquinone methyltransferase (EC 2.1.1.163); 2-methoxy-6-polyprenyl-1,4-benzoquinol methylase (EC 2.1.1.201). Genes: ubiE (CYR34_19610, A0A2N5EI50)
  a 2-demethylmenaquinol + S-adenosyl-L-methionine = a menaquinol + S-adenosyl-L-homocysteine + H(+) [RHEA:42640]
  a 2-methoxy-6-(all-trans-polyprenyl)benzene-1,4-diol + S-adenosyl-L-methionine = a 5-methoxy-2-methyl-3-(all-trans-polyprenyl)benzene-1,4-diol + S-adenosyl-L-homocysteine + H(+) [RHEA:28286]

Not placed at a step:
Member: o-succinylbenzoate synthase (EC 4.2.1.113). Genes: menC (CYR34_07055, A0A2N5EPT7)
  (1R,6R)-6-hydroxy-2-succinyl-cyclohexa-2,4-diene-1-carboxylate = 2-succinylbenzoate + H2O [RHEA:10196]
Member: isochorismate synthase (EC 5.4.4.2). Genes: menF (CYR34_07075, A0A2N5EPT9)
  chorismate = isochorismate [RHEA:18985]
Member: 2-succinyl-5-enolpyruvyl-6-hydroxy-3-cyclohexene-1-carboxylic-acid synthase (EC 2.2.1.9). Genes: menD (CYR34_07070, A0A2N5EPU7)
  isochorismate + 2-oxoglutarate + H(+) = 5-enolpyruvoyl-6-hydroxy-2-succinyl-cyclohex-3-ene-1-carboxylate + CO2 [RHEA:25593]
Member: 2-succinyl-6-hydroxy-2,4-cyclohexadiene-1-carboxylate synthase (EC 4.2.99.20). Genes: menH (CYR34_07065, A0A2N5EPU0)
  5-enolpyruvoyl-6-hydroxy-2-succinyl-cyclohex-3-ene-1-carboxylate = (1R,6R)-6-hydroxy-2-succinyl-cyclohexa-2,4-diene-1-carboxylate + pyruvate [RHEA:25597]
Member: 1,4-dihydroxy-2-naphthoyl-CoA synthase (EC 4.1.3.36). Genes: menB (CYR34_07060, A0A2N5EPV5)
  2-succinylbenzoyl-CoA + H(+) = 1,4-dihydroxy-2-naphthoyl-CoA + H2O [RHEA:26562]
